Amino acid metabolism > degradation > gamma-aminobutyrate (GABA) > gamma-hydroxybutyrate formation > bifunctional gamma-hydroxybutyrate dehydrogenase and glyoxylate reductase
Phyllostachys edulis, MapMan bin assignment (PLAZA 5.0)

Identifier: 4.2.2.3.1
Parent bin: Amino acid metabolism > degradation > gamma-aminobutyrate (GABA) > gamma-hydroxybutyrate formation

Genes assigned to this bin (5):
PH02Gene24671, PH02Gene40200, PH02Gene09380, PH02Gene35687, PH02Gene22185
